Protein translocation > endoplasmic reticulum > co-translational insertion system > Sec61 subcomplex
Carica papaya, MapMan bin assignment (PLAZA 5.0)

Identifier: 23.3.1.3
Parent bin: Protein translocation > endoplasmic reticulum > co-translational insertion system
Child terms with annotated genes: Protein translocation > endoplasmic reticulum > co-translational insertion system > Sec61 subcomplex > subunit alpha (2); Protein translocation > endoplasmic reticulum > co-translational insertion system > Sec61 subcomplex > subunit beta (3); Protein translocation > endoplasmic reticulum > co-translational insertion system > Sec61 subcomplex > subunit gamma (2)

Protein translocation > endoplasmic reticulum > co-translational insertion system > Sec61 subcomplex > subunit alpha (2):
Cpa.g.sc4.218 Cpa.g.sc4.226

Protein translocation > endoplasmic reticulum > co-translational insertion system > Sec61 subcomplex > subunit beta (3):
Cpa.g.sc170.26, Cpa.g.sc435.3, Cpa.g.sc8.43

Protein translocation > endoplasmic reticulum > co-translational insertion system > Sec61 subcomplex > subunit gamma (2):
- Cpa.g.c37503
- Cpa.g.sc13.108
